Organism: Raphanus raphanistrum
Source: PlantRegMap (part 2 of 4)
Method: promoter scan with the factor's binding motif, no further support

Genes with the motif in their promoter, continued:
RrC15265_p1, RrC3807_p4, RrC5765_p2, RrC6101_p1, RrC1578_p1, RrC3547_p1, RrC321_p2, RrC913_p1, RrC4215_p1, RrC16_p6, RrC3138_p2, RrC64_p9, RrC719_p4, RrC7000_p1, RrC27207_p1, RrC2125_p5, RrC25886_p1, RrC269_p9, RrC28114_p2, RrC10298_p2, RrC3855_p2, RrC13791_p1, RrC20294_p1, RrC6135_p2, RrC307_p5,
RrC7441_p1, RrC956_p5, RrC3316_p2, RrC3370_p1, RrC2147_p4, RrC2959_p3, RrC9336_p1, RrC313_p5, RrC3561_p4, RrC861_p1, RrC451_p3, RrC3055_p1, RrC10407_p1, RrC1619_p2, RrC1611_p1, RrC5502_p1, RrC16637_p1, RrC32_p2, RrC612_p5, RrC41_p5, RrC7750_p1, RrC1823_p5, RrC15917_p1, RrC9948_p2, RrC1498_p5,
RrC1450_p1, RrC12_p15, RrC2458_p3, RrC6839_p2, RrC28701_p1, RrC5497_p1, RrC8211_p2, RrC2003_p5, RrC1553_p2, RrC903_p3, RrC6357_p2, RrC2129_p3, RrC19987_p1, RrC14054_p1, RrC2088_p1, RrC825_p5, RrC8465_p3, RrC1806_p2, RrC2092_p5, RrC3082_p1, RrC4798_p1, RrC8500_p2, RrC3390_p1, RrC3565_p1, RrC7467_p3,
RrC1156_p6, RrC1784_p2, RrC39_p10, RrC1878_p2, RrC226_p8, RrC13253_p1, RrC1308_p4, RrC61_p5, RrC5341_p3, RrC47488_p1, RrC2633_p3, RrC29025_p1, RrC1438_p2, RrC2906_p3, RrC28192_p1, RrC28152_p1, RrC11492_p1, RrC120_p6, RrC1870_p2, RrC9103_p2, RrC2390_p1, RrC3544_p1, RrC3228_p4, RrC42715_p1, RrC6361_p3,
RrC4309_p2, RrC27305_p1, RrC9608_p1, RrC5898_p1, RrC8346_p1, RrC3512_p2, RrC16148_p2, RrC2686_p1, RrC31679_p1, RrC176_p11, RrC58191_p1, RrC4370_p3, RrC9475_p1, RrC4161_p3, RrC32257_p1, RrC7604_p3, RrC4684_p1, RrC40181_p1, RrC119_p10, RrC2209_p3, RrC380_p13, RrC1296_p1, RrC16100_p1, RrC15439_p2, RrC3888_p2,
RrC13926_p1, RrC3072_p1, RrC6044_p1, RrC5863_p2, RrC1466_p2, RrC3242_p3, RrC6363_p1, RrC7114_p2, RrC7481_p1, RrC4988_p2, RrC4719_p1, RrC1519_p3, RrC3517_p2, RrC3825_p4, RrC1635_p1, RrC464_p6, RrC8027_p2, RrC1301_p3, RrC858_p3, RrC8203_p1, RrC15582_p1, RrC1766_p3, RrC22227_p1, RrC455_p5, RrC670_p2,
RrC325_p2, RrC892_p4, RrC9456_p1, RrC6723_p1, RrC2914_p5, RrC2640_p2, RrC8464_p1, RrC10739_p2, RrC4091_p1, RrC13217_p1, RrC329_p4, RrC382_p9, RrC5310_p2, RrC1_p5, RrC248_p6, RrC5861_p2, RrC76_p10, RrC6215_p5, RrC6226_p5, RrC22654_p1, RrC6799_p1, RrC2536_p2, RrC6319_p3, RrC2487_p1, RrC1473_p1,
RrC6931_p1, RrC239_p2, RrC6902_p2, RrC691_p2, RrC1717_p7, RrC10824_p1, RrC2245_p1, RrC9108_p1, RrC28008_p1, RrC8375_p1, RrC300_p8, RrC126_p5, RrC1416_p2, RrC2301_p3, RrC597_p6, RrC13009_p1, RrC420_p3, RrC4084_p3, RrC4825_p1, RrC231_p8, RrC6002_p2, RrC10538_p1, RrC25780_p1, RrC30704_p1, RrC83_p1,
RrC1984_p2, RrC3875_p4, RrC1932_p2, RrC5282_p1, RrC12655_p1, RrC9633_p2, RrC233_p5, RrC2797_p4, RrC5303_p1, RrC430_p1, RrC83_p4, RrC6106_p2, RrC3936_p5, RrC15257_p2, RrC1747_p2, RrC715_p3, RrC4332_p2, RrC8283_p2, RrC22672_p1, RrC2850_p3, RrC321_p3, RrC5167_p1, RrC343_p6, RrC11873_p1, RrC1902_p5,
RrC5725_p1, RrC345_p10, RrC1195_p2, RrC246_p2, RrC2649_p5, RrC15058_p1, RrC1529_p2, RrC3084_p1, RrC270_p8, RrC242_p1, RrC49_p5, RrC2188_p3, RrC12574_p1, RrC3757_p1, RrC17922_p1, RrC84_p7, RrC339_p8, RrC21429_p1, RrC6257_p3, RrC17440_p1, RrC691_p3, RrC1193_p1, RrC5375_p2, RrC2148_p4, RrC1038_p1,
RrC195_p4, RrC21_p5, RrC9822_p1, RrC441_p5, RrC13575_p1, RrC4659_p1, RrC3017_p1, RrC12365_p2, RrC59069_p1, RrC2269_p4, RrC2793_p2, RrC228_p6, RrC206_p5, RrC5973_p1, RrC3640_p4, RrC7261_p4, RrC14713_p1, RrC19369_p1, RrC428_p7, RrC2172_p3, RrC8524_p1, RrC417_p2, RrC504_p3, RrC2839_p1, RrC6463_p4,
RrC9770_p1, RrC2067_p1, RrC7_p6, RrC3372_p2, RrC2729_p7, RrC19674_p1, RrC3097_p1, RrC146_p7, RrC297_p2, RrC889_p2, RrC1078_p7, RrC6910_p3, RrC6083_p1, RrC434_p4, RrC1173_p1, RrC3439_p2, RrC43_p4, RrC792_p4, RrC1862_p5, RrC278_p1, RrC23479_p1, RrC738_p6, RrC22675_p2, RrC11958_p1, RrC637_p7,
RrC1778_p1, RrC1128_p3, RrC7726_p1, RrC2295_p3, RrC23924_p1, RrC3138_p1, RrC7146_p1, RrC16735_p1, RrC10393_p2, RrC484_p10, RrC42_p7, RrC830_p3, RrC4942_p3, RrC3428_p2, RrC1471_p1, RrC2389_p3, RrC7213_p1, RrC1946_p4, RrC2167_p1, RrC558_p4, RrC19612_p1, RrC5662_p1, RrC8072_p2, RrC954_p1, RrC164_p10,
RrC2223_p4, RrC1752_p2, RrC4474_p2, RrC3183_p1, RrC574_p2, RrC31099_p1, RrC21576_p1, RrC233_p10, RrC53_p7, RrC14876_p1, RrC3061_p4, RrC1390_p3, RrC6045_p2, RrC3029_p2, RrC45018_p1, RrC657_p4, RrC8888_p3, RrC15901_p1, RrC1162_p2, RrC22497_p1, RrC4677_p2, RrC2461_p4, RrC1051_p3, RrC1857_p6, RrC9973_p1,
RrC4931_p3, RrC364_p3, RrC15928_p1, RrC54385_p1, RrC1115_p2, RrC6172_p2, RrC44206_p1, RrC14817_p1, RrC405_p7, RrC3341_p5, RrC857_p5, RrC944_p7, RrC4713_p1, RrC33670_p1, RrC18965_p1, RrC2366_p2, RrC25334_p1, RrC159_p6, RrC3444_p3, RrC7210_p1, RrC4163_p4, RrC3490_p4, RrC23201_p2, RrC16837_p2, RrC967_p1,
RrC932_p1, RrC2484_p1, RrC24686_p1, RrC10524_p1, RrC6611_p1, RrC4219_p1, RrC869_p1, RrC7307_p1, RrC755_p3, RrC1495_p2, RrC1811_p4, RrC1078_p1, RrC3181_p2, RrC19267_p1, RrC11400_p2, RrC1233_p3, RrC1744_p1, RrC4393_p2, RrC4780_p5, RrC5036_p2, RrC12094_p1, RrC32108_p1, RrC21540_p1, RrC1952_p2, RrC199_p10,
RrC451_p10, RrC24723_p1, RrC3014_p2, RrC4829_p1, RrC3982_p2, RrC5975_p1, RrC1866_p1, RrC393_p3, RrC5235_p3, RrC395_p2, RrC1691_p3, RrC14743_p1, RrC9607_p1, RrC13582_p1, RrC8345_p2, RrC3393_p4, RrC616_p1, RrC908_p2, RrC13210_p1, RrC862_p1, RrC291_p3, RrC506_p10, RrC6414_p1, RrC1957_p3, RrC10896_p2,
RrC3874_p3, RrC17406_p1, RrC1087_p3, RrC3773_p2, RrC377_p9, RrC13247_p1, RrC1555_p3, RrC2454_p2, RrC14929_p1, RrC2809_p1, RrC8529_p2, RrC16920_p1, RrC4360_p2, RrC169_p13, RrC2867_p3, RrC7765_p2, RrC11550_p2, RrC338_p5, RrC11_p19, RrC10563_p1, RrC4103_p1, RrC6713_p2, RrC6461_p1, RrC2063_p1, RrC1629_p2,
RrC5440_p3, RrC347_p7, RrC2334_p2, RrC23385_p2, RrC10772_p1, RrC30649_p1, RrC1268_p1, RrC94_p2, RrC4013_p1, RrC1122_p2, RrC6578_p1, RrC11672_p1, RrC483_p2, RrC1963_p4, RrC20397_p1, RrC5783_p3, RrC8083_p1, RrC37625_p1, RrC27191_p1, RrC1525_p5, RrC7631_p1, RrC97_p4, RrC457_p5, RrC11332_p1, RrC4648_p2,
RrC516_p2, RrC726_p4, RrC7121_p2, RrC7573_p1, RrC125_p4, RrC227_p8, RrC592_p3, RrC7026_p4, RrC1193_p3, RrC8779_p2, RrC2889_p2, RrC3870_p4, RrC3774_p1, RrC1692_p1, RrC3590_p1, RrC137_p9, RrC4004_p1, RrC3906_p1, RrC27_p3, RrC4671_p1, RrC2125_p2, RrC716_p4, RrC547_p4, RrC397_p4, RrC18477_p1,
RrC6210_p2, RrC1708_p2, RrC3227_p2, RrC3389_p2, RrC6601_p1, RrC15890_p1, RrC9233_p3, RrC2248_p2, RrC1922_p4, RrC4407_p2, RrC20222_p4, RrC4292_p2, RrC6821_p2, RrC1563_p3, RrC10631_p1, RrC3115_p3, RrC316_p3, RrC2503_p1, RrC3398_p3, RrC1595_p2, RrC8219_p1, RrC7382_p3, RrC17195_p1, RrC2875_p2, RrC810_p3,
RrC4164_p1, RrC1377_p4, RrC4456_p1, RrC7808_p2, RrC12476_p1, RrC16896_p1, RrC3255_p3, RrC4820_p2, RrC24974_p1, RrC394_p11, RrC3546_p4, RrC896_p6, RrC456_p4, RrC1596_p4, RrC4577_p3, RrC4601_p2, RrC1851_p1, RrC19085_p1, RrC15764_p1, RrC7_p16, RrC9718_p1, RrC4572_p2, RrC2368_p1, RrC2856_p5, RrC1180_p2,
RrC5014_p2, RrC4685_p1, RrC6720_p2, RrC14097_p1, RrC11942_p2, RrC479_p1, RrC1216_p2, RrC3194_p2, RrC25956_p1, RrC1142_p4, RrC11985_p2, RrC1087_p2, RrC2046_p3, RrC6002_p1, RrC1336_p3, RrC2254_p4, RrC8535_p2, RrC5964_p1, RrC3389_p1, RrC11909_p2, RrC12835_p1, RrC1806_p5, RrC1393_p2, RrC2582_p4, RrC523_p3,
RrC2395_p3, RrC390_p4, RrC598_p3, RrC2478_p2, RrC21564_p2, RrC583_p4, RrC2510_p4, RrC4209_p2, RrC3563_p3, RrC1387_p3, RrC2140_p6, RrC211_p1, RrC1414_p1, RrC1310_p6, RrC24238_p2, RrC7543_p1, RrC8475_p3, RrC13965_p1, RrC340_p3, RrC14464_p1, RrC24_p2, RrC64_p8, RrC23715_p1, RrC1818_p2, RrC645_p3,
RrC25710_p1, RrC1300_p3, RrC2597_p1, RrC19222_p1, RrC452_p5, RrC2918_p2, RrC777_p2, RrC4327_p2, RrC3152_p4, RrC428_p2, RrC2893_p2, RrC633_p6, RrC8018_p1, RrC687_p1, RrC5513_p1, RrC7103_p1, RrC3119_p2, RrC4856_p1, RrC634_p2, RrC1285_p2, RrC19417_p1, RrC17764_p1, RrC519_p4, RrC11017_p1, RrC332_p3,
RrC2668_p2, RrC8120_p1, RrC2886_p3, RrC9233_p2, RrC1088_p1, RrC829_p1, RrC2481_p5, RrC1909_p2, RrC19826_p1, RrC1851_p2, RrC6409_p1, RrC11757_p1, RrC1777_p4, RrC5980_p1, RrC4292_p1, RrC378_p5, RrC32_p3, RrC328_p2, RrC739_p3, RrC2413_p4, RrC16_p10, RrC551_p1, RrC8072_p1, RrC144_p11, RrC3700_p3,
RrC8380_p3, RrC41_p9, RrC2785_p1, RrC937_p5, RrC9747_p2, RrC1682_p3, RrC3629_p1, RrC1021_p6, RrC10305_p1, RrC1210_p2, RrC6269_p1, RrC162_p2, RrC8749_p1, RrC1087_p4, RrC3955_p3, RrC1007_p1, RrC2412_p2, RrC19239_p2, RrC11383_p1, RrC13176_p1, RrC37525_p1, RrC7097_p2, RrC2978_p2, RrC695_p3, RrC439_p6,
RrC556_p3, RrC27365_p1, RrC4489_p2, RrC7967_p1, RrC2236_p5, RrC6478_p2, RrC3657_p4, RrC1832_p5, RrC3190_p3, RrC20531_p1, RrC18307_p1, RrC24406_p2, RrC11588_p1, RrC2575_p4, RrC18931_p2, RrC2004_p3, RrC3500_p2, RrC4206_p4, RrC671_p4, RrC9205_p1, RrC2467_p2, RrC3603_p2, RrC50_p6, RrC5647_p1, RrC4663_p5,
RrC27015_p1, RrC8386_p2, RrC500_p6, RrC155_p2, RrC23622_p1, RrC2092_p1, RrC6145_p1, RrC12493_p1, RrC2143_p1, RrC6898_p2, RrC4840_p2, RrC23970_p1, RrC377_p10, RrC3159_p3, RrC4606_p4, RrC3115_p2, RrC25365_p1, RrC9090_p1, RrC121_p11, RrC5590_p3, RrC10257_p1, RrC943_p5, RrC12404_p2, RrC17649_p1, RrC1214_p4,
RrC14373_p1, RrC4796_p2, RrC4952_p2, RrC312_p4, RrC27853_p1, RrC658_p6, RrC15175_p1, RrC15747_p1, RrC7273_p2, RrC2083_p2, RrC598_p5, RrC3118_p3, RrC223_p1, RrC11220_p1, RrC364_p2, RrC359_p5, RrC9596_p1, RrC7846_p2, RrC145_p3, RrC17208_p1, RrC3623_p2, RrC4178_p1, RrC10145_p1, RrC3941_p1, RrC938_p2,
RrC5538_p3, RrC463_p3, RrC2181_p4, RrC3639_p2, RrC4038_p1, RrC8308_p1, RrC4318_p1, RrC5409_p3, RrC1890_p2, RrC5235_p2, RrC3057_p6, RrC2221_p1, RrC19176_p1, RrC32_p8, RrC8714_p1, RrC394_p10, RrC2075_p5, RrC28068_p1, RrC1545_p6, RrC2859_p3, RrC1365_p4, RrC1904_p5, RrC1543_p4, RrC4594_p1, RrC523_p4,
RrC14909_p1, RrC15227_p1, RrC571_p4, RrC1535_p5, RrC6683_p1, RrC97_p6, RrC43_p17, RrC1497_p6, RrC11639_p2, RrC11656_p1, RrC3702_p3, RrC9237_p1, RrC131_p1, RrC21189_p1, RrC6039_p3, RrC12109_p1, RrC1367_p1, RrC7879_p1, RrC2332_p4, RrC1038_p3, RrC2829_p2, RrC1188_p3, RrC4169_p1, RrC4994_p2, RrC527_p4,
RrC5114_p2, RrC2560_p3, RrC101_p7, RrC343_p5, RrC416_p2, RrC1965_p1, RrC2576_p1, RrC1397_p1, RrC529_p1, RrC2236_p2, RrC1007_p4, RrC6097_p1, RrC694_p1, RrC2788_p5, RrC20413_p1, RrC12336_p1, RrC5127_p2, RrC14707_p1, RrC7060_p2, RrC721_p1, RrC3782_p4, RrC3901_p2, RrC11452_p2, RrC175_p4, RrC12656_p1,
RrC454_p5, RrC1324_p2, RrC275_p2, RrC15532_p1, RrC21327_p1, RrC193_p2, RrC15480_p1, RrC12438_p1, RrC793_p1, RrC863_p3, RrC1051_p4, RrC4285_p2, RrC2823_p4, RrC1949_p4, RrC17852_p1, RrC12266_p1, RrC158_p5, RrC8894_p1, RrC4360_p3, RrC1022_p4, RrC9230_p2, RrC3518_p2, RrC5889_p1, RrC5663_p1, RrC1183_p5,
RrC28530_p1, RrC11359_p1, RrC6332_p2, RrC23650_p1, RrC13946_p1, RrC898_p1, RrC4005_p2, RrC14751_p1, RrC2943_p1, RrC937_p6, RrC4186_p1, RrC25633_p1, RrC4793_p2, RrC6005_p1, RrC7385_p1, RrC13467_p1, RrC2902_p1, RrC714_p2, RrC1127_p6, RrC2344_p3, RrC2564_p2, RrC644_p3, RrC1069_p2, RrC622_p2, RrC14237_p1,
RrC6595_p1, RrC45998_p1, RrC8414_p2, RrC213_p6, RrC4060_p2, RrC2393_p1, RrC8198_p1, RrC8044_p1, RrC1569_p4, RrC3493_p1, RrC5255_p1, RrC3288_p3, RrC103_p3, RrC10397_p3, RrC160_p4, RrC20_p14, RrC501_p2, RrC8271_p2, RrC1786_p1, RrC2058_p1, RrC1738_p5, RrC1013_p8, RrC1075_p4, RrC17_p2, RrC2108_p4,
RrC352_p6, RrC1575_p4, RrC671_p1, RrC110_p4, RrC754_p7, RrC4284_p1, RrC5598_p4, RrC10780_p1, RrC4357_p1, RrC3222_p2, RrC197_p1, RrC6496_p1, RrC2676_p1, RrC9436_p1, RrC14697_p2, RrC5625_p2, RrC297_p1, RrC1387_p2, RrC6975_p2, RrC1609_p3, RrC13602_p2, RrC6517_p2, RrC3156_p2, RrC5172_p2, RrC1073_p3,
RrC10686_p1, RrC723_p7, RrC8342_p2, RrC522_p6, RrC921_p4, RrC24971_p1, RrC123_p9, RrC7044_p3, RrC23896_p1, RrC7350_p2, RrC4506_p1, RrC185_p2, RrC166_p6, RrC3058_p1, RrC6215_p6, RrC7562_p2, RrC33242_p1, RrC28109_p1, RrC9350_p2, RrC1313_p4, RrC1719_p2, RrC5628_p1, RrC198_p6, RrC3469_p1, RrC9660_p2,
RrC7365_p2, RrC24906_p1, RrC3922_p1, RrC146_p2, RrC22568_p1, RrC2592_p4, RrC416_p3, RrC2937_p1, RrC7372_p1, RrC1389_p2, RrC1665_p2, RrC7295_p1, RrC457_p6, RrC54_p15, RrC2311_p3, RrC20532_p1, RrC814_p5, RrC1485_p2, RrC1426_p1, RrC6833_p1, RrC400_p2, RrC3624_p4, RrC4599_p1, RrC113_p1, RrC5462_p2,
RrC40523_p1, RrC372_p1, RrC5216_p1, RrC6493_p1, RrC30024_p1, RrC1017_p6, RrC11648_p2, RrC710_p1, RrC3913_p2, RrC5892_p4, RrC4178_p3, RrC3115_p5, RrC5695_p2, RrC61_p11, RrC2773_p5, RrC2501_p3, RrC2686_p2, RrC317_p3, RrC7197_p1, RrC9370_p1, RrC18117_p1, RrC497_p10, RrC4314_p4, RrC1521_p3, RrC5560_p2,
RrC1574_p2, RrC61_p9, RrC7757_p1, RrC1483_p2, RrC8087_p3, RrC5290_p2, RrC3581_p4, RrC1796_p1, RrC11205_p2, RrC32_p6, RrC1148_p7, RrC2679_p1, RrC5137_p1, RrC2666_p2, RrC3377_p2, RrC768_p3, RrC5369_p2, RrC4708_p1, RrC10536_p1, RrC9511_p2, RrC1630_p3, RrC1363_p4, RrC2413_p1, RrC359_p4, RrC7491_p1,
RrC2909_p4, RrC3017_p5, RrC1600_p2, RrC10_p3, RrC992_p7, RrC728_p1, RrC10791_p1, RrC49_p9, RrC8_p2, RrC198_p10, RrC98_p9, RrC19206_p2, RrC206_p6, RrC949_p1, RrC6467_p2, RrC4931_p2, RrC1961_p4, RrC110_p8, RrC1282_p10, RrC254_p3, RrC1946_p2, RrC26344_p1, RrC51_p2, RrC2504_p2, RrC3960_p2,
RrC1681_p4, RrC2835_p1, RrC13067_p2, RrC472_p5, RrC1095_p3, RrC1373_p3, RrC2215_p3, RrC11409_p2, RrC18583_p1, RrC16125_p1, RrC5064_p1, RrC8316_p3, RrC9085_p2, RrC1203_p1, RrC7141_p3, RrC2907_p1, RrC1558_p2, RrC6970_p1, RrC3995_p3, RrC43_p13, RrC7728_p1, RrC11373_p2, RrC740_p6, RrC1037_p4, RrC57_p6,
RrC881_p3, RrC26_p5, RrC4813_p1, RrC4849_p1, RrC4651_p3, RrC10644_p1, RrC37508_p1, RrC4308_p1, RrC6996_p2, RrC2226_p2, RrC2864_p1, RrC16664_p1, RrC5834_p2, RrC1347_p3, RrC6887_p1, RrC15188_p1, RrC1984_p3, RrC1840_p4, RrC2921_p1, RrC1016_p3, RrC10621_p1, RrC20093_p1, RrC23863_p1, RrC5344_p2, RrC12902_p1,
RrC1214_p1, RrC24234_p1, RrC116_p7, RrC15056_p1, RrC19936_p1, RrC1092_p3, RrC880_p4, RrC8043_p2, RrC705_p2, RrC10596_p2, RrC5430_p1, RrC1678_p2, RrC523_p7, RrC32318_p1, RrC499_p8, RrC8185_p1, RrC7807_p1, RrC7127_p2, RrC11196_p2, RrC5018_p3, RrC1117_p2, RrC4905_p3, RrC7858_p1, RrC3020_p1, RrC156_p5,
RrC24137_p1, RrC1881_p4, RrC6007_p2, RrC2194_p1, RrC6114_p2, RrC19560_p1, RrC1590_p5, RrC11221_p1, RrC18189_p2, RrC9391_p1, RrC6332_p1, RrC2042_p2, RrC30821_p1, RrC109_p10, RrC533_p4, RrC3515_p3, RrC2369_p2, RrC4943_p2, RrC1206_p3, RrC8204_p2, RrC6967_p1, RrC23817_p1, RrC723_p2, RrC1493_p3, RrC14006_p2,
RrC3211_p1, RrC353_p3, RrC1770_p4, RrC111_p10, RrC1374_p4, RrC9507_p1, RrC181_p3, RrC439_p5, RrC2956_p1, RrC22848_p1, RrC12485_p2, RrC5753_p1, RrC1_p16, RrC27250_p1, RrC14975_p1, RrC2024_p4, RrC22548_p1, RrC706_p3, RrC40223_p1, RrC11489_p1, RrC5721_p2, RrC5377_p2, RrC4648_p1, RrC9084_p2, RrC568_p2,
RrC684_p4, RrC20703_p1, RrC13266_p1, RrC2994_p1, RrC2089_p2, RrC1777_p1, RrC5437_p1, RrC2719_p4, RrC1041_p1, RrC1991_p3, RrC2751_p2, RrC635_p4, RrC6330_p1, RrC11858_p3, RrC19842_p1, RrC837_p3, RrC11096_p1, RrC6670_p2, RrC6835_p1, RrC1196_p4, RrC3162_p2, RrC5422_p1, RrC12562_p1, RrC12224_p1, RrC16687_p1,
RrC5866_p2, RrC12673_p1, RrC1259_p5, RrC24720_p1, RrC6193_p1, RrC18754_p1, RrC903_p4, RrC3439_p1, RrC2260_p1, RrC3225_p3, RrC4195_p6, RrC2520_p3, RrC10795_p2, RrC386_p2, RrC20302_p1, RrC17816_p1, RrC1980_p2, RrC13812_p2, RrC24_p3, RrC3750_p4, RrC193_p8, RrC9402_p1, RrC1719_p1, RrC25033_p1, RrC73_p7,
RrC16666_p1, RrC17481_p1, RrC6840_p3, RrC1697_p5, RrC1206_p2, RrC3675_p1, RrC281_p2, RrC17746_p1, RrC9138_p3, RrC5550_p2, RrC62_p5, RrC15255_p1, RrC17961_p1, RrC27152_p1, RrC2753_p1, RrC8553_p1, RrC3037_p1, RrC2320_p1, RrC1829_p6, RrC33998_p1, RrC10094_p2, RrC16331_p1, RrC13551_p1, RrC4475_p1, RrC3475_p3,
RrC4220_p1, RrC11448_p1, RrC1252_p1, RrC702_p3, RrC4138_p2, RrC19045_p1, RrC7036_p1, RrC329_p2, RrC757_p1, RrC405_p6, RrC2096_p5, RrC1052_p1, RrC273_p2, RrC590_p9, RrC654_p4, RrC370_p3, RrC751_p4, RrC290_p6, RrC3948_p1, RrC2981_p3, RrC763_p8, RrC21691_p1, RrC4734_p1, RrC570_p4, RrC2378_p4,
RrC967_p2, RrC8994_p1, RrC48677_p1, RrC4431_p4, RrC193_p1, RrC17325_p2, RrC7877_p1, RrC6831_p1, RrC4555_p3, RrC2062_p1, RrC24298_p1, RrC444_p2, RrC698_p2, RrC6768_p2, RrC358_p1, RrC1871_p3, RrC811_p5, RrC19266_p1, RrC2095_p4, RrC2303_p3, RrC1636_p3, RrC371_p9, RrC4058_p5, RrC40_p3, RrC3367_p1,
RrC29815_p1, RrC1569_p2, RrC13274_p2, RrC34925_p1, RrC10334_p2, RrC3044_p1, RrC3996_p1, RrC5220_p2, RrC3253_p4, RrC14600_p1, RrC5645_p2, RrC3856_p1, RrC8521_p1, RrC20115_p2, RrC1432_p4, RrC8226_p1, RrC30592_p1, RrC23348_p1, RrC2592_p1, RrC5132_p3, RrC2127_p3, RrC3739_p5, RrC9987_p1, RrC382_p5, RrC1360_p4,
RrC31677_p1, RrC8534_p1, RrC1351_p6, RrC18258_p2, RrC5189_p1, RrC1514_p2, RrC611_p7, RrC4410_p2, RrC14049_p1, RrC6736_p1, RrC17502_p1, RrC506_p7, RrC1784_p4, RrC3674_p1, RrC16443_p2, RrC662_p5, RrC4643_p1, RrC2255_p5, RrC1938_p5, RrC6344_p1, RrC8326_p1, RrC13547_p1, RrC7753_p2, RrC235_p5, RrC4661_p3,
RrC11186_p1, RrC746_p3, RrC427_p4, RrC12225_p1, RrC28678_p1, RrC14039_p2, RrC93_p4, RrC58259_p1, RrC8943_p2, RrC492_p10, RrC7555_p1, RrC3219_p1, RrC824_p5, RrC3181_p4, RrC4714_p1, RrC1033_p1, RrC14725_p1, RrC22533_p1, RrC18400_p2, RrC1302_p1, RrC370_p4, RrC1096_p2, RrC5295_p1, RrC21807_p1, RrC2625_p3,
RrC31751_p1, RrC3886_p2, RrC3251_p1, RrC280_p4, RrC1742_p6, RrC774_p6, RrC1130_p2, RrC6892_p1, RrC15621_p2, RrC1534_p4, RrC2920_p3, RrC7510_p1, RrC3238_p3, RrC10706_p2, RrC6042_p2, RrC806_p8, RrC19_p8, RrC25343_p1, RrC7089_p2, RrC5693_p1, RrC1319_p2, RrC2577_p4, RrC4170_p1, RrC6225_p1, RrC785_p2,
RrC1849_p2, RrC28326_p1, RrC15111_p2, RrC25356_p1, RrC2856_p2, RrC1727_p1, RrC4420_p1, RrC3208_p3, RrC5570_p1, RrC27446_p1, RrC13095_p1, RrC742_p1, RrC4467_p2, RrC43_p3, RrC2552_p3, RrC1579_p2, RrC15903_p1, RrC2685_p1, RrC11371_p1, RrC638_p2, RrC4468_p3, RrC820_p2, RrC6581_p1, RrC3352_p1, RrC22155_p1,
RrC249_p2, RrC10587_p2, RrC2723_p4, RrC1537_p4, RrC2631_p2, RrC6920_p2, RrC4304_p4, RrC28757_p1, RrC4856_p2, RrC2950_p5, RrC3846_p2, RrC16368_p1, RrC11327_p1, RrC992_p6, RrC1269_p2, RrC4182_p1, RrC2856_p6, RrC832_p1, RrC609_p1, RrC8738_p2, RrC274_p5, RrC4953_p3, RrC25070_p1, RrC255_p4, RrC648_p4,
RrC46_p14, RrC2791_p2, RrC9937_p1, RrC13637_p1, RrC10430_p1, RrC3547_p2, RrC8119_p2, RrC5528_p2, RrC7608_p1, RrC4577_p2, RrC6285_p1, RrC647_p1, RrC1312_p6, RrC30919_p1, RrC8095_p1, RrC4228_p2, RrC544_p2, RrC845_p5, RrC1760_p2, RrC3812_p1, RrC1702_p3, RrC447_p5, RrC3323_p2, RrC1165_p1, RrC2214_p3,
RrC8434_p1, RrC8258_p1, RrC5275_p1, RrC18959_p1, RrC5308_p2, RrC2031_p2, RrC5531_p3, RrC1822_p4, RrC5781_p3, RrC2756_p5, RrC17631_p1, RrC804_p4, RrC2983_p1, RrC607_p1, RrC5676_p1, RrC6204_p6, RrC4170_p2, RrC2566_p4, RrC2383_p4, RrC558_p5, RrC1036_p3, RrC1034_p8, RrC35538_p2, RrC8804_p1, RrC92_p6,
RrC321_p4, RrC724_p4, RrC15993_p1, RrC21537_p1, RrC25548_p1, RrC215_p1, RrC8488_p1, RrC580_p1, RrC397_p5, RrC809_p4, RrC3962_p3, RrC1215_p1, RrC30660_p1, RrC2944_p1, RrC11794_p1, RrC1865_p2, RrC13682_p3, RrC1355_p1, RrC4659_p2, RrC1886_p6, RrC10240_p1, RrC374_p2, RrC834_p6, RrC2530_p5, RrC1148_p4,
RrC17964_p1, RrC1148_p2, RrC22202_p1, RrC10872_p1, RrC49544_p1, RrC15589_p2, RrC1389_p3, RrC2403_p2, RrC31723_p1, RrC5744_p1, RrC295_p9, RrC773_p3, RrC992_p5, RrC10843_p1, RrC2972_p5, RrC16299_p1, RrC7355_p2, RrC2804_p4, RrC753_p1, RrC2593_p3, RrC4928_p1, RrC5801_p1, RrC1252_p2, RrC42448_p1, RrC18155_p1,
RrC1663_p1, RrC3460_p2, RrC21530_p1, RrC11472_p2, RrC24033_p1, RrC1057_p4, RrC1803_p1, RrC30_p12, RrC61838_p1, RrC5134_p1, RrC10684_p2, RrC1305_p6, RrC3307_p3, RrC8990_p1, RrC116_p2, RrC22440_p1, RrC418_p1, RrC1857_p5, RrC13777_p2, RrC2138_p1, RrC5670_p3, RrC2894_p2, RrC5257_p1, RrC6978_p2, RrC7217_p2,
RrC7172_p2, RrC861_p7, RrC11353_p1, RrC2579_p6, RrC1437_p6, RrC418_p2, RrC16390_p1, RrC4924_p3, RrC127_p2, RrC12489_p1, RrC11308_p1, RrC986_p1, RrC2929_p2, RrC2003_p2, RrC1690_p3, RrC356_p5, RrC3222_p4, RrC3657_p3, RrC891_p4, RrC14798_p1, RrC1238_p2, RrC1982_p4, RrC29108_p1, RrC6891_p1, RrC6956_p3,
RrC6222_p3, RrC4467_p4, RrC13631_p1, RrC2146_p2, RrC3916_p2, RrC17_p15, RrC4612_p2, RrC1370_p2, RrC7343_p2, RrC170_p1, RrC4022_p2, RrC19320_p1, RrC16770_p1, RrC23_p3, RrC958_p1, RrC226_p4, RrC5621_p1, RrC15322_p2, RrC6982_p1, RrC2120_p2, RrC388_p4, RrC7153_p3, RrC14342_p1, RrC2894_p1, RrC74_p3,
RrC5972_p1, RrC5541_p4, RrC1930_p4, RrC5393_p2, RrC16157_p1, RrC40016_p1, RrC129_p8, RrC3038_p2, RrC3528_p1, RrC13409_p1, RrC44_p12, RrC3700_p2, RrC7958_p1, RrC10001_p1, RrC1827_p1, RrC490_p3, RrC5018_p2, RrC13503_p1, RrC12808_p2, RrC21647_p1, RrC1340_p3, RrC9919_p1, RrC4650_p1, RrC9767_p1, RrC5438_p2,
RrC55698_p1, RrC18312_p2, RrC20520_p2, RrC24199_p1, RrC3031_p4, RrC5852_p1, RrC2264_p3, RrC9194_p1, RrC19994_p1, RrC18320_p1, RrC12141_p2, RrC1376_p3, RrC14167_p1, RrC2150_p1, RrC4124_p1, RrC6605_p1, RrC22816_p1, RrC2531_p4, RrC2848_p1, RrC19474_p1, RrC1879_p3, RrC541_p2, RrC30_p5, RrC3198_p2, RrC15071_p1,
RrC6189_p1, RrC2482_p5, RrC27475_p1, RrC7565_p1, RrC1426_p3, RrC34082_p1, RrC4243_p2, RrC1462_p4, RrC9693_p1, RrC21709_p1, RrC23458_p1, RrC4573_p2, RrC12310_p1, RrC3247_p4, RrC6774_p1, RrC19216_p1, RrC12597_p2, RrC2363_p4, RrC4766_p2, RrC2040_p2, RrC629_p9, RrC2351_p1, RrC1532_p5, RrC8619_p2, RrC9843_p1,
RrC2932_p2, RrC4537_p1, RrC252_p1, RrC1364_p4, RrC3521_p4, RrC8547_p2, RrC10214_p2, RrC9321_p1, RrC3305_p2, RrC2381_p3, RrC12102_p1, RrC6252_p2, RrC9673_p1, RrC6798_p2, RrC8320_p3, RrC4341_p1, RrC5001_p2, RrC8827_p3, RrC13051_p2, RrC4774_p2, RrC30_p7, RrC8797_p1, RrC121_p5, RrC1508_p1, RrC2097_p2,
RrC4695_p1, RrC9941_p1, RrC17959_p1, RrC2060_p4, RrC38_p15, RrC13169_p2, RrC2942_p2, RrC1588_p6, RrC391_p2, RrC1578_p2, RrC393_p4, RrC42_p2, RrC779_p7, RrC6872_p1, RrC11033_p1, RrC308_p8, RrC2058_p3, RrC10680_p1, RrC4589_p2, RrC580_p10, RrC13047_p1, RrC2530_p4, RrC2756_p4, RrC2600_p3, RrC548_p5,
RrC481_p5, RrC7907_p1, RrC19203_p2, RrC82_p13, RrC11934_p1, RrC7648_p1, RrC15576_p1, RrC1026_p3, RrC25895_p1, RrC1427_p1, RrC2668_p1, RrC20569_p1, RrC5250_p3, RrC7355_p3, RrC4694_p2, RrC3066_p2, RrC6900_p1, RrC834_p5, RrC686_p6, RrC16915_p1, RrC21582_p1, RrC1657_p3, RrC4816_p1, RrC22067_p1, RrC12428_p1,
RrC7952_p3, RrC23716_p1, RrC4818_p1, RrC17343_p1, RrC8423_p1, RrC2719_p2, RrC5962_p1, RrC610_p7, RrC7764_p1, RrC5086_p2, RrC5561_p1, RrC9784_p2, RrC2486_p3, RrC1755_p2, RrC7167_p3, RrC1397_p5, RrC2624_p1, RrC8845_p1, RrC2823_p3, RrC12124_p2, RrC3811_p3, RrC225_p3, RrC3969_p3, RrC15910_p1, RrC14905_p1,
RrC15734_p1, RrC10770_p1, RrC3550_p1, RrC192_p2, RrC277_p5, RrC888_p8, RrC1026_p2, RrC32129_p1, RrC9826_p3, RrC10069_p1, RrC1093_p3, RrC640_p3, RrC3058_p5, RrC1312_p5, RrC6911_p1, RrC17083_p1, RrC1503_p3, RrC16143_p1, RrC11510_p1, RrC2427_p1, RrC12570_p1, RrC11903_p1, RrC1787_p4, RrC1172_p3, RrC2318_p5,
RrC5051_p3, RrC604_p7, RrC7999_p1, RrC4058_p2, RrC1276_p1, RrC7450_p1, RrC5306_p3, RrC7044_p2, RrC18197_p1, RrC9077_p2, RrC15311_p1, RrC1367_p2, RrC426_p2, RrC173_p2, RrC22216_p1, RrC618_p5, RrC38422_p1, RrC21397_p1, RrC864_p4, RrC8663_p2, RrC144_p7, RrC26327_p1, RrC2663_p5, RrC3277_p1, RrC15376_p1,
RrC6732_p1, RrC3142_p4, RrC7141_p2, RrC3958_p3, RrC511_p8, RrC290_p7, RrC11296_p2, RrC1510_p5, RrC20754_p1, RrC6855_p1, RrC5160_p2, RrC8591_p1, RrC680_p8, RrC9816_p2, RrC357_p3, RrC10151_p2, RrC11878_p2, RrC6965_p2, RrC751_p1, RrC15522_p1, RrC523_p1, RrC360_p7, RrC481_p2, RrC45208_p1, RrC3475_p4,
RrC475_p1, RrC6395_p1, RrC843_p2, RrC138_p9, RrC18982_p1, RrC16688_p1, RrC6029_p2, RrC4817_p3, RrC4767_p1, RrC22095_p1, RrC8273_p1, RrC4470_p6, RrC564_p4, RrC540_p3, RrC42360_p1, RrC2973_p3, RrC377_p6, RrC6406_p2, RrC8531_p1, RrC9170_p1, RrC6098_p3, RrC412_p8, RrC3057_p1, RrC20441_p1, RrC1994_p1,
RrC1896_p2, RrC156_p8, RrC2893_p1, RrC2264_p4, RrC19653_p1, RrC19125_p1, RrC6820_p2, RrC18084_p1, RrC25447_p1, RrC12283_p2, RrC21438_p1, RrC1590_p4, RrC7561_p2, RrC488_p4, RrC1818_p3, RrC10196_p2, RrC21459_p1, RrC21660_p1, RrC2307_p2, RrC1928_p2, RrC23506_p1, RrC5121_p1, RrC2908_p1, RrC2082_p2, RrC1876_p3,
RrC23680_p1, RrC31_p3, RrC6494_p2, RrC3342_p3, RrC3796_p4, RrC23832_p1, RrC6455_p1, RrC619_p3, RrC1093_p1, RrC257_p4, RrC9215_p2, RrC12837_p1, RrC4983_p2, RrC7342_p2, RrC4999_p2, RrC8766_p2, RrC37967_p1, RrC18376_p1, RrC17_p9, RrC72_p1, RrC54_p3, RrC11141_p2, RrC4886_p2, RrC3025_p1, RrC19587_p1,
RrC3980_p2, RrC63_p6, RrC12017_p2, RrC28650_p1, RrC2525_p1, RrC17008_p1, RrC1102_p2, RrC8501_p1, RrC4562_p2, RrC4852_p1, RrC70_p10, RrC1147_p3, RrC841_p7, RrC2924_p1, RrC335_p4, RrC965_p5, RrC7983_p3, RrC31_p6, RrC866_p2, RrC567_p8, RrC13960_p1, RrC4634_p1, RrC5499_p1, RrC4631_p1, RrC10094_p3,
RrC4_p8, RrC2113_p1, RrC6394_p1, RrC171_p5, RrC8851_p1, RrC48_p11, RrC14_p15, RrC125_p1, RrC1013_p6, RrC1818_p1, RrC7696_p2, RrC1764_p2, RrC3474_p2, RrC5405_p1, RrC9477_p1, RrC4588_p2, RrC547_p5, RrC8307_p1, RrC3944_p4, RrC825_p7, RrC9687_p1, RrC2455_p3, RrC2017_p1, RrC20537_p1, RrC468_p5,
RrC7600_p1, RrC3144_p4, RrC1811_p2, RrC4929_p3, RrC3908_p2, RrC8798_p2, RrC745_p5, RrC12216_p1, RrC3279_p4, RrC4716_p6, RrC46945_p1, RrC3393_p2, RrC4344_p2, RrC129_p6, RrC2121_p4, RrC352_p3, RrC3030_p1, RrC14_p14, RrC380_p1, RrC1141_p5, RrC961_p2, RrC7631_p2, RrC9522_p3, RrC918_p3, RrC1749_p1,
RrC9397_p1, RrC1673_p2, RrC4184_p1, RrC11650_p2, RrC251_p2, RrC517_p5, RrC528_p1, RrC1798_p2, RrC7696_p3, RrC2482_p3, RrC2408_p2, RrC2390_p4, RrC1125_p4, RrC1332_p2, RrC1461_p4, RrC4018_p1, RrC9312_p1, RrC16356_p1, RrC4782_p1, RrC4752_p1, RrC3108_p3, RrC273_p4, RrC134_p4, RrC6415_p1, RrC3413_p1,
RrC2576_p4, RrC535_p1, RrC1946_p5, RrC685_p3, RrC14717_p1, RrC7921_p4, RrC69_p8, RrC22543_p1, RrC22993_p1, RrC153_p4, RrC1335_p4, RrC111_p2, RrC5161_p2, RrC67_p7, RrC3731_p2, RrC5334_p1, RrC1010_p6, RrC794_p1, RrC19010_p1, RrC3724_p2, RrC5774_p1, RrC15946_p2, RrC9693_p2, RrC27369_p1, RrC4318_p2,
RrC1441_p1, RrC2533_p2, RrC1821_p5, RrC3702_p2, RrC16497_p1, RrC7682_p1, RrC3124_p4, RrC3391_p1, RrC598_p4, RrC2893_p3, RrC4798_p2, RrC6589_p1, RrC642_p2, RrC7766_p1, RrC7260_p1, RrC933_p9, RrC635_p6, RrC1321_p2, RrC1775_p1, RrC13040_p1, RrC1416_p1, RrC761_p4, RrC4289_p2, RrC4702_p1, RrC16087_p1,
RrC15896_p1, RrC1219_p2, RrC6363_p2, RrC3646_p2, RrC1513_p2, RrC27015_p2, RrC78_p4, RrC8433_p3, RrC2828_p2, RrC7304_p2, RrC656_p1, RrC11881_p1, RrC1173_p2, RrC119_p5, RrC2108_p6, RrC5046_p2, RrC22952_p1, RrC13688_p2, RrC1290_p1, RrC4372_p1, RrC4780_p2, RrC154_p10, RrC37_p9, RrC320_p4, RrC1248_p3,
RrC4295_p3, RrC6374_p1, RrC504_p4, RrC6340_p3, RrC7053_p1, RrC1254_p1, RrC1152_p2, RrC13716_p1, RrC2173_p2, RrC633_p5, RrC619_p2, RrC9842_p1, RrC6245_p1, RrC9426_p1, RrC24742_p1, RrC943_p2, RrC3533_p1, RrC4128_p2, RrC19679_p1, RrC967_p3, RrC695_p1, RrC21521_p1, RrC2723_p2, RrC455_p4, RrC8357_p1,
RrC2535_p3, RrC18753_p1, RrC20050_p1, RrC144_p10, RrC2218_p3, RrC12947_p1, RrC2989_p1, RrC9117_p1, RrC384_p6, RrC1876_p2, RrC19829_p1, RrC1771_p4, RrC26265_p1, RrC6026_p2, RrC127_p9, RrC15345_p2, RrC7778_p2, RrC20453_p1, RrC35441_p1, RrC14491_p2, RrC2561_p2, RrC1145_p4, RrC5301_p1, RrC10078_p1, RrC4115_p1,
RrC2423_p1, RrC10233_p1, RrC172_p3, RrC1115_p3, RrC6091_p1, RrC632_p1, RrC4922_p1, RrC25_p3, RrC3400_p1, RrC18294_p1, RrC9222_p1, RrC12384_p2, RrC13452_p1, RrC6586_p3, RrC4585_p1, RrC2523_p1, RrC2082_p3, RrC7370_p1, RrC6437_p1, RrC33_p9, RrC3321_p2, RrC857_p8, RrC6015_p2, RrC89_p6, RrC252_p4,
RrC439_p3, RrC2997_p1, RrC416_p9, RrC30486_p1, RrC168_p7, RrC20898_p1, RrC4763_p5, RrC1412_p2, RrC888_p3, RrC15420_p1, RrC2354_p1, RrC17074_p1, RrC5640_p1, RrC1964_p1, RrC6678_p1, RrC31808_p1, RrC9352_p1, RrC7675_p3, RrC11610_p1, RrC10711_p1, RrC10100_p1, RrC2961_p3, RrC34601_p1, RrC8235_p1, RrC43_p5,
RrC2460_p2, RrC815_p2, RrC670_p1, RrC3644_p5, RrC575_p2, RrC6647_p1, RrC2634_p3, RrC823_p11, RrC20664_p1, RrC5611_p2, RrC272_p2, RrC98_p10, RrC7212_p2, RrC1950_p1, RrC2696_p2, RrC3154_p3, RrC4336_p1, RrC22289_p2, RrC785_p4, RrC21_p8, RrC401_p2, RrC21122_p1, RrC400_p3, RrC3515_p2, RrC30774_p1,
RrC3071_p5, RrC8389_p2, RrC9608_p2, RrC9313_p1, RrC3581_p3, RrC10831_p1, RrC16380_p1, RrC501_p4, RrC52200_p1, RrC8624_p1, RrC20595_p1, RrC323_p5, RrC11141_p1, RrC1071_p2, RrC11120_p1, RrC1849_p1, RrC17654_p1, RrC9194_p2, RrC4275_p3, RrC11264_p2, RrC22380_p1, RrC667_p4, RrC1698_p3, RrC1456_p1, RrC21010_p1,
RrC18180_p1, RrC990_p1, RrC609_p3, RrC17001_p1, RrC18692_p1, RrC3813_p3, RrC426_p3, RrC9138_p2, RrC7138_p1, RrC796_p5, RrC5098_p1, RrC24222_p1, RrC2187_p4, RrC895_p5, RrC5195_p1, RrC4096_p4, RrC1007_p3, RrC1719_p5, RrC76_p1, RrC3039_p4, RrC7825_p2, RrC2977_p3, RrC5022_p2, RrC1145_p5, RrC1332_p3,
RrC4128_p3, RrC20701_p1, RrC10929_p2, RrC5473_p1, RrC4905_p1, RrC1293_p5, RrC7_p8, RrC210_p8, RrC17418_p2, RrC4017_p1, RrC403_p4, RrC12211_p1, RrC795_p6, RrC2129_p1, RrC7764_p2, RrC6195_p3, RrC17866_p1, RrC1037_p2, RrC26005_p1, RrC29517_p1, RrC852_p6, RrC22824_p1, RrC39778_p1, RrC6419_p3, RrC1653_p1,
RrC11211_p2, RrC5373_p2, RrC1219_p1, RrC501_p3, RrC12306_p1, RrC22785_p1, RrC8730_p2, RrC4511_p5, RrC587_p1, RrC24691_p1, RrC25669_p1, RrC1905_p3, RrC1336_p6, RrC950_p1, RrC26167_p1, RrC17024_p1, RrC8609_p1, RrC2618_p2, RrC825_p4, RrC21389_p1, RrC3516_p2, RrC9856_p1, RrC2699_p2, RrC643_p1, RrC5045_p1,
RrC2426_p1, RrC6550_p1, RrC5762_p1, RrC12124_p3, RrC157_p1, RrC11222_p2, RrC449_p3, RrC396_p6, RrC16480_p1, RrC193_p3, RrC2797_p2, RrC792_p8, RrC1174_p1, RrC734_p3, RrC8815_p1, RrC550_p3, RrC77_p7, RrC4106_p5, RrC5188_p2, RrC198_p12, RrC7216_p1, RrC1000_p1, RrC10044_p2, RrC2266_p2, RrC482_p4,
RrC10501_p2, RrC5456_p3, RrC3664_p3, RrC912_p3, RrC5244_p1, RrC6853_p2, RrC3264_p1, RrC2292_p7, RrC16991_p1, RrC9107_p1, RrC734_p4, RrC5255_p3, RrC19400_p1, RrC27814_p1, RrC11779_p1, RrC1356_p2, RrC379_p1, RrC18458_p2, RrC8416_p1, RrC10062_p1, RrC5021_p1, RrC120_p5, RrC3303_p1, RrC4063_p2, RrC9518_p1,
RrC1220_p5, RrC4564_p2, RrC24157_p1, RrC17957_p1, RrC51171_p1, RrC14550_p2, RrC807_p2, RrC580_p9, RrC14626_p1, RrC620_p1, RrC4872_p3, RrC10880_p1, RrC6046_p1, RrC15665_p1, RrC22_p12, RrC350_p3, RrC4149_p1, RrC2890_p1, RrC17871_p1, RrC21745_p1, RrC13592_p1, RrC1160_p3, RrC70_p8, RrC23848_p1, RrC181_p5,
RrC2237_p3, RrC5895_p1, RrC4666_p1, RrC4370_p1, RrC95_p6, RrC8721_p1, RrC450_p3, RrC322_p7, RrC645_p1, RrC10400_p1, RrC3231_p2, RrC1867_p3, RrC538_p6, RrC22294_p1, RrC4075_p1, RrC901_p3, RrC421_p8, RrC6452_p3, RrC5131_p2, RrC25743_p1, RrC10938_p1, RrC644_p4, RrC12992_p1, RrC7673_p2, RrC2392_p1,
RrC7183_p1, RrC780_p6, RrC14283_p1, RrC2001_p5, RrC1569_p1, RrC123_p4, RrC1225_p8, RrC4210_p2, RrC1229_p4, RrC6157_p2, RrC200_p10, RrC11869_p2, RrC13881_p1, RrC5535_p2, RrC985_p1, RrC11937_p1, RrC10541_p1, RrC41505_p1, RrC1489_p4, RrC5716_p1, RrC781_p8, RrC433_p2, RrC2551_p2, RrC2156_p2, RrC4287_p2,
RrC3088_p2, RrC3415_p3, RrC585_p4, RrC4762_p2, RrC4059_p1, RrC6322_p1, RrC10405_p2, RrC4917_p3, RrC5510_p3, RrC2364_p5, RrC9272_p1, RrC71_p5, RrC22539_p1, RrC1029_p2, RrC365_p6, RrC48_p17, RrC7359_p1, RrC15768_p1, RrC1839_p3, RrC3959_p4, RrC3154_p1, RrC4662_p1, RrC1114_p5, RrC12305_p1, RrC4061_p1,
RrC5154_p3, RrC27421_p1, RrC778_p1, RrC486_p2, RrC7996_p3, RrC628_p1, RrC11124_p2, RrC18805_p1, RrC304_p6, RrC1269_p3, RrC1168_p1, RrC17831_p1, RrC5063_p3, RrC3370_p2, RrC1233_p7, RrC1580_p4, RrC10585_p2, RrC163_p5, RrC1695_p2, RrC1472_p2, RrC552_p1, RrC25447_p2, RrC11942_p1, RrC907_p5, RrC9171_p2

Regulon: RrC1688_p5 targets
